One subsystem of EMBL GEMs Sulfurovum riftiae 1812E, a genome-scale metabolic model of Sulfurovum riftiae 1812E: 8 reactions and 8 genes.
The model file names no subsystems; reactions are grouped by the subsystem or pathway that their identifiers have in BiGG, VMH, KEGG or MetaCyc, so a group may be only a fragment of its pathway.

- ATP [cytosol] + H2O [cytosol] + Calcium [extracellular space] -> ADP [cytosol] + Calcium [cytosol] + H+ [cytosol] + Phosphate [cytosol]. Calcium transport via ABC system (EC 3.6.3.8), encoded by WP_067329564.1 or WP_067329575.1.
- 0.5 O2 + Plastoquinol -> H2O + Plastoquinone in the periplasm. Cytochrome oxidase bd (plastocianine-8  2 protons) (periplasm), no gene assigned.
- Formate [cytosol] + 3 H+ [cytosol] + Ubiquinone-8 [cytosol] -> CO2 [cytosol] + Ubiquinol-8 [cytosol] + 2 H+ [extracellular space]. Formate dehydrogenase (quinone-8: 2 protons) (EC 1.2.2.1), encoded by WP_067330177.1.
- H+ + Menaquinone 8 + NADH -> Menaquinol 8 + NAD+ in the cytosol. NADH dehydrogenase (menaquinone-8 & 0 protons), encoded by WP_067328591.1.
- H+ + NADH + Ubiquinone-8 -> NAD+ + Ubiquinol-8 in the cytosol. NADH dehydrogenase (ubiquinone-8 ), encoded by WP_067328591.1.
- 2-Demethylmenaquinone 8 + H+ + NADH -> 2-Demethylmenaquinol 8 + NAD+ in the cytosol. NADH dehydrogenase (demethylmenaquinone-8 & 0 protons), encoded by WP_067328591.1.
- Ubiquinone-8 + Succinate -> Fumarate + Ubiquinol-8 in the cytosol. Succinate dehydrogenase (irreversible), encoded by WP_067332203.1 and WP_067332205.1.
- H+ + NADPH + Oxidized thioredoxin -> NADP+ + Reduced thioredoxin in the cytosol. Thioredoxin reductase (NADPH) (EC 1.8.1.9), encoded by WP_067328407.1 or WP_067331900.1.

Subsystem: Oxidative Phosphorylation